Pathway: Nitrogen metabolism - Candidatus Woesebacteria bacterium GW2011_GWF1_31_35
KEGG pathway wba00910
Organism: Candidatus Woesebacteria bacterium GW2011_GWF1_31_35 (Prokaryotes > Bacteria > Bacteria incertae sedis > Bacteria candidate phyla)
Derived from the reference map by orthology, which does not show that the pathway is active here.
Only part of this genome's gene assignments is listed here.
Class: Metabolism > Energy metabolism

## Reactions
- L-Glutamate <=> Ammonia. L-Glutamate + NAD+ + H2O <=> 2-Oxoglutarate + Ammonia + NADH + H+ (R00243, EC 1.4.1.2). Catalysed by glutamate dehydrogenase: gudB (UR17_C0001G0402).
